One subsystem of AGORA2 Coprococcus eutactus ERR1022301, a genome-scale metabolic model of Coprococcus eutactus ERR1022301, version 2.01: 15 reactions and 9 genes.

1. L-aspartate oxidase, EC 1.4.3.16
   L-aspartate + H2O + O2 → Hydrogen peroxide + Ammonium + Oxaloacetate  (cytosol)
   Genes: ERR1022301.contigs.RAST.CDS.2496
   MetaNetX MNXR81763

2. L-aspartate oxidase, EC 1.4.3.16
   L-aspartate + Fumarate → H+ + Iminoaspartate + Succinate  (cytosol)

3. quinolinate synthase, EC 4.1.99.-
   Dihydroxyacetone phosphate + Iminoaspartate → 2 H2O + phosphate + quinolinate(2-)  (cytosol)
   Genes: ERR1022301.contigs.RAST.CDS.2493
   MetaNetX MNXR84092

4. Nicotinate-Nucleotide Diphosphorylase (Carboxylating), EC 2.4.2.19
   2 H+ + 5-Phospho-alpha-D-ribose 1-diphosphate + quinolinate(2-) → CO2 + Nicotinate D-ribonucleotide + Diphosphate  (cytosol)
   Genes: ERR1022301.contigs.RAST.CDS.2495
   Rhea 12736; KEGG R03348; MetaNetX MNXR101980

5. Nicotinate-Nucleotide Adenylyltransferase, EC 2.7.7.1, 2.7.7.18
   ATP + H+ + Nicotinate D-ribonucleotide → Deamino-NAD+ + Diphosphate  (cytosol)
   Genes: ERR1022301.contigs.RAST.CDS.2753
   Rhea 22863; KEGG R03005; MetaNetX MNXR101978

6. NAD synthase (nh3), EC 6.3.1.5, 6.3.5.1
   ATP + Deamino-NAD+ + Ammonium → AMP + H+ + NAD+ + Diphosphate  (cytosol)
   Genes: ERR1022301.contigs.RAST.CDS.1097
   Rhea 21191; KEGG R00189; MetaNetX MNXR101897

7. NAD Synthase (Glutamine-Hydrolysing), EC 6.3.5.1
   ATP + Deamino-NAD+ + L-glutamine + H2O → AMP + L-glutamate + H+ + NAD+ + Diphosphate  (cytosol)
   Genes: ERR1022301.contigs.RAST.CDS.1097
   Rhea 24387; KEGG R00257; MetaNetX MNXR97678

8. Nicotinate-nucleotide dimethylbenzimidazole phosphoribosyltransferase, EC 2.4.2.21
   5,6-Dimethylbenzimidazole + Nicotinate D-ribonucleotide → N1-(5-Phospho-alpha-D-ribosyl)-5,6-dimethylbenzimidazole + H+ + Nicotinate  (cytosol)
   MetaNetX MNXR3837

9. NAPRTase, EC 2.4.2.11
   H+ + Nicotinate + 5-Phospho-alpha-D-ribose 1-diphosphate → Nicotinate D-ribonucleotide + Diphosphate  (cytosol)
   Genes: ERR1022301.contigs.RAST.CDS.1896
   MetaNetX MNXR101910

10. nucleotide phosphatase, EC 2.4.2.1
   H+ + Nicotinate + alpha-D-Ribose 1-phosphate ⇌ Nicotinate D-ribonucleoside + phosphate  (cytosol)
   Genes: ERR1022301.contigs.RAST.CDS.2723
   MetaNetX MNXR3856

11. L-aspartate oxidase, EC 1.4.3.16
   L-aspartate + O2 → Hydrogen peroxide + H+ + Iminoaspartate  (cytosol)
   Genes: ERR1022301.contigs.RAST.CDS.2496
   MetaNetX MNXR81767

12. NAD Kinase, EC 2.7.1.23
   ATP + NAD+ → ADP + H+ + NADP+  (cytosol)
   Genes: ERR1022301.contigs.RAST.CDS.1310
   Rhea 18632; KEGG R00104; MetaNetX MNXR101882

13. NAD kinase (dTTP), EC 2.7.1.23
   dTTP + NAD+ → dTDP + H+ + NADP+  (cytosol)
   Genes: ERR1022301.contigs.RAST.CDS.1310
   MetaNetX MNXR94325

14. Purine-Nucleoside Phosphorylase, EC 2.4.2.-, 2.4.2.1
   phosphate + N-Ribosylnicotinamide ⇌ H+ + Nicotinamide + alpha-D-Ribose 1-phosphate  (cytosol)
   Genes: ERR1022301.contigs.RAST.CDS.2723
   KEGG R02294; MetaNetX MNXR103048

15. nicotinamidase, EC 3.5.1.19
   H2O + Nicotinamide → Nicotinate + Ammonium  (cytosol)
   Genes: ERR1022301.contigs.RAST.CDS.337
   MetaNetX MNXR83458

Genes: ERR1022301.contigs.RAST.CDS.2496, ERR1022301.contigs.RAST.CDS.1310, ERR1022301.contigs.RAST.CDS.1097, ERR1022301.contigs.RAST.CDS.1896, ERR1022301.contigs.RAST.CDS.337, ERR1022301.contigs.RAST.CDS.2753, ERR1022301.contigs.RAST.CDS.2495, ERR1022301.contigs.RAST.CDS.2723, ERR1022301.contigs.RAST.CDS.2493

Subsystem: NAD metabolism